Tetrahydrobiopterin biosynthesis in Eumeta japonica

Class: Cofactor biosynthesis. Proteins placed by automatic annotation (unreviewed entries).

Other members. Genes: PTS (EVAR_76223_1, A0A4C1UP69)
